Organism: Thiomonas delicata. Proteins placed by automatic annotation (unreviewed entries).

Sub-pathway: UDP from UMP (UMPK route)
Step 1 of 1: UMP kinase (EC 2.7.4.22). Genes: pyrH (THIARS_80098, A0A238D8W0)
  UMP + ATP = UDP + ADP [RHEA:24400]

Sub-pathway: CTP from UDP
Step 2 of 2: CTP synthase (glutamine hydrolyzing) (EC 6.3.4.2). Genes: pyrG (THIARS_70572, A0A238D702)
  UTP + L-glutamine + ATP + H2O = CTP + L-glutamate + ADP + phosphate + 2 H(+) [RHEA:26426]
Step 2 of 2: CTP synthase (glutamine hydrolyzing) (EC 6.3.4.2). Genes: pyrG (THIARS_70418, A0A238D646)
  UTP + L-glutamine + ATP + H2O = CTP + L-glutamate + ADP + phosphate + 2 H(+) [RHEA:26426]
  L-glutamine + H2O = L-glutamate + NH4(+) [RHEA:15889]
  UTP + NH4(+) + ATP = CTP + ADP + phosphate + 2 H(+) [RHEA:16597]

Pathway: CTP biosynthesis via de novo pathway (pyrimidine metabolism) in Thiomonas delicata.
